Organism: Glycine max
Source: MapMan bin assignment (MapMan store resource 533)

Genes assigned to this bin (11):
LOC100796640, glyma.08g071500, LOC100782120, LOC100808327, LOC100788737, LOC100779288, LOC100796113, LOC100796278, LOC100783197, glyma.13g044400, LOC100795758

MapMan bin: Multi-process regulation > Programmed Cell Death (PCD) system > vacuole-mediated cell death > metacaspase-like regulator (MCP1)
Identifier: 27.2.11.2
Parent bin: Multi-process regulation > Programmed Cell Death (PCD) system > vacuole-mediated cell death
